Cell cycle organisation > DNA replication > preinitiation > chromatin stabilizing factor (TSK)
Malus domestica, MapMan bin assignment (PLAZA 5.0)

Identifier: 13.2.1.7
Parent bin: Cell cycle organisation > DNA replication > preinitiation

Genes assigned to this bin (3):
- MD00G1172700
- MD09G1255500
- MD17G1248700
